# PS > lightreaction > binding proteins > Chlorophyll a

Organism: Eucalyptus grandis
Source: MapMan bin assignment (MapMan 3, Phytozome 201)

Genes assigned to this bin (1):
- chlorophyll a

Identifier: 1.1.1002
Parent bin: PS > lightreaction
